Lactose degradation in Romboutsia weinsteinii

Class: Carbohydrate metabolism. Proteins placed by automatic annotation (unreviewed entries).

Sub-pathway: D-galactose 6-phosphate and beta-D-glucose from lactose 6-phosphate
Step 1 of 1: 6-phospho-beta-galactosidase (EC 3.2.1.85). Genes: lacG (CHL78_008140, A0A371J4Q0)
  a 6-phospho-beta-D-galactoside + H2O = D-galactose 6-phosphate + an alcohol [RHEA:24568]
